Pathway: mRNA surveillance pathway - Nicotiana tabacum (common tobacco)
KEGG pathway nta03015
Organism: Nicotiana tabacum (common tobacco) (Eukaryotes > Plants > Eudicots > Nightshade family)
Projected from a reference pathway through KEGG orthologs, so not all of it need apply to this organism.
Class: Genetic Information Processing > Translation

The mRNA surveillance pathway is a quality control mechanism that detects and degrades abnormal mRNAs. These pathways include nonsense-mediated mRNA decay (NMD), nonstop mRNA decay (NSD), and no-go decay (NGD). NMD is a mechanism that eliminates mRNAs containing premature translation-termination codons (PTCs). In vertebrates, PTCs trigger efficient NMD when located upstream of an exon junction complex (EJC). Upf3, together with Upf1 and Upf2, may signal the presence of the PTC to the 5'end of the transcript, resulting in decapping and rapid exonucleolytic digestion of the mRNA. In the NSD pathway, which targets mRNAs lacking termination codons, the ribosome is believed to translate through the 3' untranslated region and stall at the end of the poly(A) tail. NSD involves an eRF3-like protein, Ski7p, which is hypothesized to bind the empty A site of the ribosome and recruit the exosome to degrade the mRNA from the 3' end. NGD targets mRNAs with stalls in translation elongation for endonucleolytic cleavage in a process involving the Dom34 and Hbs1 proteins.

## Interactions and regulation (reference wiring, genes placed by orthology)
107807683 [NCBP1]/107827611 [NCBP1] binds CBP20 group (CBP20, cbp20, 107769860 [NCBP2], 107782144 [NCBP2], 107785283 [NCBP2], 107823671 [NCBP2]).
107788639 [CLP1]/107830231 [CLP1] binds 107759140 [PCF11] group (107759140 [PCF11], 107795733 [PCF11], 107812177 [PCF11], 107817412 [PCF11]).
The complex of 107816413 [CPSF3]/142171428 [CPSF3] + 107767638 [CPSF1]/107806979 [CPSF1] + 107763220 [CPSF4] group (107763220 [CPSF4], 107792841 [CPSF4], 107797885 [CPSF4], 107806003 [CPSF4], 107817723 [CPSF4]) binds the complex of 107787003 [PFS2]/107813173 [PFS2] + 107781691 [WDR82] group (107781691 [WDR82], 107800485 [WDR82], 107811301 [WDR82], 107818263 [WDR82]) + npp1 group (npp1, npp3, npp2, 107759017 [PPP1C], 107759298 [PPP1C], 107762541 [PPP1C], 107770342 [PPP1C], 107813197 [PPP1C], 107820370 [PPP1C], 107821178 [PPP1C], 107821181 [PPP1C], 107822639 [PPP1C], 107825219 [PPP1C], 107828780 [PPP1C], 107832781 [PPP1C]) + 107786850 [SSU72]/107822792 [SSU72].
107782573 [SYMPK] group (107782573 [SYMPK], 107787592 [SYMPK], 107816280 [SYMPK], 107818596 [SYMPK]) binds 107798403 [CSTF3]/107827044 [CSTF3].
107761128 [MSI] group (107761128 [MSI], 107762486 [MSI], 107762949 [MSI], 107767326 [MSI], 107784632 [MSI], 107791027 [MSI], 107791970 [MSI]) binds 107791147 [PABPC].
107774018 [ETF1] binds the complex of 107766367 [UPF2]/107832518 [UPF2] + 107788108 [UPF3] group (107788108 [UPF3], 107804283 [UPF3], 107817079 [UPF3], 107824554 [UPF3]).
107800078 [SMG1]/107823315 [SMG1] binds npp4 group (npp4, npp5, 107768236 [PPP2C], 107779504 [PPP2C], 107783185 [PPP2C], 107785560 [PPP2C], 107790790 [PPP2C], 107793152 [PPP2C], 107812934 [PPP2C], 107824041 [PPP2C], 107826101 [PPP2C], 107829428 [PPP2C], 107759848 [PPP2R1], 107767339 [PPP2R1], 107772859 [PPP2R1], 107787439 [PPP2R1], 107810392 [PPP2R1], 107811483 [PPP2R1], 107770163 [PPP2R2], 107776791 [PPP2R2], 107777781 [PPP2R2], 107788567 [PPP2R2], 107792006 [PPP2R2], 107795494 [PPP2R2], 107826131 [PPP2R2], 107827514 [PPP2R2], 107830592 [PPP2R2], 107777963 [PPP2R3], 107790195 [PPP2R3], 107801975 [PPP2R3], 107810035 [PPP2R3], 107825632 [PPP2R3], 107831426 [PPP2R3], 107758963 [PPP2R5], 107761855 [PPP2R5], 107764277 [PPP2R5], 107769984 [PPP2R5], 107778430 [PPP2R5], 107779012 [PPP2R5], 107779767 [PPP2R5], 107788674 [PPP2R5], 107791655 [PPP2R5], 107792999 [PPP2R5], 107794643 [PPP2R5], 107798431 [PPP2R5], 107798666 [PPP2R5], 107799077 [PPP2R5], 107800096 [PPP2R5], 107801939 [PPP2R5], 107813916 [PPP2R5], 107814330 [PPP2R5], 107819082 [PPP2R5], 107827322 [PPP2R5]) and 107766276 [SMG7]/107814392 [SMG7].

## Genes
107798810: mRNA cap guanine-N7 methyltransferase 1 [K00565; EC 2.1.1.56]
107803089: mRNA cap guanine-N7 methyltransferase 2-like [K00565; EC 2.1.1.56]
107817051: mRNA cap guanine-N7 methyltransferase 2-like [K00565; EC 2.1.1.56]
107827391: mRNA cap guanine-N7 methyltransferase 2 [K00565; EC 2.1.1.56]
107830908: mRNA cap guanine-N7 methyltransferase 1-like [K00565; EC 2.1.1.56]
107832555: mRNA cap guanine-N7 methyltransferase 1-like [K00565; EC 2.1.1.56]
107774018: eukaryotic peptide chain release factor subunit 1-3 [K03265]
107759848: serine/threonine-protein phosphatase 2A 65 kDa regulatory subunit A beta isoform-like [K03456]
107767339: serine/threonine-protein phosphatase 2A 65 kDa regulatory subunit A beta isoform-like [K03456]
107772859: serine/threonine-protein phosphatase 2A 65 kDa regulatory subunit A beta isoform-like [K03456]
107787439: serine/threonine-protein phosphatase 2A 65 kDa regulatory subunit A beta isoform-like [K03456]
107810392: serine/threonine-protein phosphatase 2A 65 kDa regulatory subunit A beta isoform [K03456]
107811483: serine/threonine-protein phosphatase 2A 65 kDa regulatory subunit A beta isoform-like [K03456]
107770163: serine/threonine protein phosphatase 2A 55 kDa regulatory subunit B beta isoform-like [K04354]
107776791: serine/threonine protein phosphatase 2A 55 kDa regulatory subunit B alpha isoform-like [K04354]
107777781: serine/threonine protein phosphatase 2A 55 kDa regulatory subunit B beta isoform-like [K04354]
107788567: serine/threonine protein phosphatase 2A 55 kDa regulatory subunit B beta isoform-like [K04354]
107792006: serine/threonine protein phosphatase 2A 55 kDa regulatory subunit B beta isoform-like [K04354]
107795494: serine/threonine protein phosphatase 2A 55 kDa regulatory subunit B beta isoform [K04354]
107826131: serine/threonine protein phosphatase 2A 55 kDa regulatory subunit B beta isoform-like [K04354]
107827514: serine/threonine protein phosphatase 2A 55 kDa regulatory subunit B beta isoform-like [K04354]
107830592: serine/threonine protein phosphatase 2A 55 kDa regulatory subunit B beta isoform-like [K04354]
107768236: serine/threonine-protein phosphatase PP2A-2 catalytic subunit-like [K04382; EC 3.1.3.16]
107779504: serine/threonine-protein phosphatase PP2A catalytic subunit [K04382; EC 3.1.3.16]
npp4 (107780051): serine/threonine-protein phosphatase PP2A-2 catalytic subunit [K04382; EC 3.1.3.16]
npp5 (107781246): serine/threonine-protein phosphatase PP2A-5 catalytic subunit [K04382; EC 3.1.3.16]
107783185: serine/threonine-protein phosphatase PP2A-2 catalytic subunit-like [K04382; EC 3.1.3.16]
107785560: serine/threonine-protein phosphatase PP2A catalytic subunit [K04382; EC 3.1.3.16]
107790790: serine/threonine-protein phosphatase PP2A-2 catalytic subunit [K04382; EC 3.1.3.16]
107793152: serine/threonine-protein phosphatase PP2A catalytic subunit-like [K04382; EC 3.1.3.16]
107812934: serine/threonine-protein phosphatase PP2A-5 catalytic subunit-like [K04382; EC 3.1.3.16]
107824041: serine/threonine-protein phosphatase PP2A catalytic subunit-like [K04382; EC 3.1.3.16]
107826101: serine/threonine-protein phosphatase PP2A-2 catalytic subunit-like [K04382; EC 3.1.3.16]
107829428: serine/threonine-protein phosphatase PP2A-2 catalytic subunit-like [K04382; EC 3.1.3.16]
107782573: uncharacterized protein LOC107782573 isoform X1 [K06100]
107787592: uncharacterized protein LOC107787592 [K06100]
107816280: uncharacterized protein LOC107816280 isoform X3 [K06100]
107818596: uncharacterized protein LOC107818596 isoform X1 [K06100]
107759017: serine/threonine-protein phosphatase PP1 isozyme 3-like [K06269; EC 3.1.3.16]
npp1 (107759089): serine/threonine-protein phosphatase PP1 isozyme 1 [K06269; EC 3.1.3.16]
107759298: serine/threonine-protein phosphatase PP1-like [K06269; EC 3.1.3.16]
107762541: serine/threonine-protein phosphatase PP1 isozyme 1-like [K06269; EC 3.1.3.16]
107770342: serine/threonine-protein phosphatase PP1 isozyme 2-like [K06269; EC 3.1.3.16]
npp3 (107801901): serine/threonine-protein phosphatase PP1 isozyme 3 [K06269; EC 3.1.3.16]
107813197: serine/threonine-protein phosphatase PP1 isozyme 2-like [K06269; EC 3.1.3.16]
107820370: serine/threonine-protein phosphatase PP1 isozyme 9-like [K06269; EC 3.1.3.16]
107821178: serine/threonine-protein phosphatase PP1 isozyme 9 [K06269; EC 3.1.3.16]
107821181: serine/threonine-protein phosphatase PP1-like [K06269; EC 3.1.3.16]
107822639: serine/threonine-protein phosphatase PP1-like [K06269; EC 3.1.3.16]
107825219: serine/threonine-protein phosphatase PP1-like [K06269; EC 3.1.3.16]
107828780: serine/threonine-protein phosphatase PP1-like [K06269; EC 3.1.3.16]
npp2 (107829724): serine/threonine-protein phosphatase PP1 isozyme 2 [K06269; EC 3.1.3.16]
107832781: serine/threonine-protein phosphatase PP1 isozyme 2-like [K06269; EC 3.1.3.16]
107800078: serine/threonine-protein kinase SMG1-like [K08873; EC 2.7.11.1]
107823315: uncharacterized LOC107823315 [K08873; EC 2.7.11.1]
107777963: serine/threonine protein phosphatase 2A regulatory subunit B''beta-like [K11583]
107790195: serine/threonine protein phosphatase 2A regulatory subunit B''beta-like [K11583]
107801975: probable serine/threonine-protein phosphatase 2A regulatory subunit B'' subunit TON2 [K11583]
107810035: serine/threonine protein phosphatase 2A regulatory subunit B''beta-like [K11583]
107825632: probable serine/threonine-protein phosphatase 2A regulatory subunit B'' subunit TON2 [K11583]
107831426: serine/threonine protein phosphatase 2A regulatory subunit B''beta-like [K11583]
107758963: serine/threonine protein phosphatase 2A 57 kDa regulatory subunit B' iota isoform-like [K11584]
107761855: serine/threonine protein phosphatase 2A 57 kDa regulatory subunit B' iota isoform-like [K11584]
107764277: serine/threonine protein phosphatase 2A 59 kDa regulatory subunit B' gamma isoform-like [K11584]
107769984: serine/threonine protein phosphatase 2A 57 kDa regulatory subunit B' beta isoform-like [K11584]
107778430: serine/threonine protein phosphatase 2A 57 kDa regulatory subunit B' theta isoform-like [K11584]
107779012: serine/threonine protein phosphatase 2A 59 kDa regulatory subunit B' gamma isoform-like [K11584]
107779767: serine/threonine protein phosphatase 2A 59 kDa regulatory subunit B' gamma isoform-like [K11584]
107788674: serine/threonine protein phosphatase 2A 57 kDa regulatory subunit B' beta isoform-like [K11584]
107791655: serine/threonine protein phosphatase 2A 57 kDa regulatory subunit B' beta isoform-like [K11584]
107792999: serine/threonine protein phosphatase 2A 57 kDa regulatory subunit B' beta isoform-like [K11584]
107794643: serine/threonine protein phosphatase 2A 57 kDa regulatory subunit B' beta isoform-like [K11584]
107798431: serine/threonine protein phosphatase 2A 57 kDa regulatory subunit B' theta isoform-like [K11584]
107798666: serine/threonine protein phosphatase 2A 57 kDa regulatory subunit B' beta isoform-like [K11584]
107799077: serine/threonine protein phosphatase 2A 57 kDa regulatory subunit B' theta isoform-like [K11584]
107800096: serine/threonine protein phosphatase 2A 57 kDa regulatory subunit B' beta isoform-like [K11584]
107801939: serine/threonine protein phosphatase 2A 57 kDa regulatory subunit B' theta isoform-like [K11584]
107813916: serine/threonine protein phosphatase 2A 57 kDa regulatory subunit B' iota isoform-like [K11584]
107814330: serine/threonine protein phosphatase 2A 57 kDa regulatory subunit B' beta isoform-like [K11584]
107819082: serine/threonine protein phosphatase 2A 57 kDa regulatory subunit B' theta isoform-like [K11584]
107827322: serine/threonine protein phosphatase 2A 57 kDa regulatory subunit B' iota isoform-like [K11584]
107759702: DEAD-box ATP-dependent RNA helicase 56-like [K12812; EC 5.6.2.7]
107767550: DEAD-box ATP-dependent RNA helicase 56 [K12812; EC 5.6.2.7]
107770853: DEAD-box ATP-dependent RNA helicase 56-like [K12812; EC 5.6.2.7]
107774696: DEAD-box ATP-dependent RNA helicase 56-like [K12812; EC 5.6.2.7]
107800056: DEAD-box ATP-dependent RNA helicase 56-like [K12812; EC 5.6.2.7]
107813637: DEAD-box ATP-dependent RNA helicase 56-like [K12812; EC 5.6.2.7]
107780879: apoptotic chromatin condensation inducer in the nucleus-like [K12875]
107787584: uncharacterized LOC107787584 [K12875]
107807454: apoptotic chromatin condensation inducer in the nucleus-like [K12875]
107825767: uncharacterized LOC107825767 [K12875]
107793126: RNA-binding protein 8A-like [K12876]
107793685: RNA-binding protein 8A-like [K12876]
107830894: RNA-binding protein 8A-like [K12876]
107832231: RNA-binding protein 8A-like [K12876]
107772727: protein mago nashi homolog [K12877]
107779340: protein mago nashi homolog [K12877]
107805743: protein mago nashi homolog [K12877]
107817934: protein mago nashi homolog [K12877]
107782897: THO complex subunit 4B-like [K12881]
107784716: THO complex subunit 4D-like [K12881]
107791454: THO complex subunit 4A-like [K12881]
107796602: THO complex subunit 4A-like [K12881]
107805467: THO complex subunit 4A-like [K12881]
Hin19 (107808568): THO complex subunit 4D-like [K12881]
107810829: THO complex subunit 4A-like [K12881]
107817888: THO complex subunit 4C-like [K12881]
107819595: THO complex subunit 4A-like [K12881]
107807683: nuclear cap-binding protein subunit 1-like [K12882]
107827611: nuclear cap-binding protein subunit 1 [K12882]
107769860: nuclear cap-binding protein subunit 2-like [K12883]
107782144: nuclear cap-binding protein subunit 2-like [K12883]
107785283: nuclear cap-binding protein subunit 2-like [K12883]
CBP20 (107801362): nuclear cap-binding protein subunit 2-like [K12883]
cbp20 (107820230): nuclear cap-binding protein subunit 2 [K12883]
107823671: uncharacterized LOC107823671 [K12883]
107770285: eukaryotic initiation factor 4A-3 [K13025; EC 5.6.2.7]
107779209: eukaryotic initiation factor 4A-3-like [K13025; EC 5.6.2.7]
107775077: transcription initiation factor TFIID subunit 15b-like [K13098]
107780234: transcription initiation factor TFIID subunit 15b-like [K13098]
107807996: transcription initiation factor TFIID subunit 15b-like [K13098]
107832244: transcription initiation factor TFIID subunit 15b-like [K13098]
107791147: polyadenylate-binding protein 7-like [K13126]
107787198: serine/arginine repetitive matrix protein 1-like [K13171]
107818261: mRNA-capping enzyme-like [K13917; EC 2.7.7.50, 3.6.1.74]
107773864: partner of Y14 and mago-like [K14294]
107761194: histone deacetylase complex subunit SAP18-like [K14324]
107783806: histone deacetylase complex subunit SAP18-like [K14324]
107818098: histone deacetylase complex subunit SAP18-like [K14324]
107826252: histone deacetylase complex subunit SAP18-like [K14324]
107766367: regulator of nonsense transcripts UPF2 [K14327]
107832518: regulator of nonsense transcripts UPF2-like [K14327]
107788108: regulator of nonsense transcripts UPF3-like [K14328]
107804283: regulator of nonsense transcripts UPF3-like [K14328]
107817079: regulator of nonsense transcripts UPF3 [K14328]
107824554: regulator of nonsense transcripts UPF3-like [K14328]
107762435: nuclear poly(A) polymerase 1-like [K14376; EC 2.7.7.19]
107766494: nuclear poly(A) polymerase 4-like [K14376; EC 2.7.7.19]
107778577: nuclear poly(A) polymerase 4-like [K14376; EC 2.7.7.19]
107787916: nuclear poly(A) polymerase 4-like [K14376; EC 2.7.7.19]
107792249: nuclear poly(A) polymerase 3-like [K14376; EC 2.7.7.19]
107792847: nuclear poly(A) polymerase 1-like [K14376; EC 2.7.7.19]
107796122: nuclear poly(A) polymerase 3 [K14376; EC 2.7.7.19]
107798497: nuclear poly(A) polymerase 4-like [K14376; EC 2.7.7.19]
107788639: protein CLP1 homolog [K14399; EC 2.7.1.78]
107830231: protein CLP1 homolog [K14399; EC 2.7.1.78]
107759140: polyadenylation and cleavage factor homolog 4-like isoform X1 [K14400]
107795733: polyadenylation and cleavage factor homolog 4 isoform X1 [K14400]
107812177: polyadenylation and cleavage factor homolog 4-like isoform X2 [K14400]
107817412: polyadenylation and cleavage factor homolog 4 isoform X1 [K14400]
107767638: cleavage and polyadenylation specificity factor subunit 1 isoform X1 [K14401]
107806979: cleavage and polyadenylation specificity factor subunit 1 isoform X1 [K14401]
107816413: cleavage and polyadenylation specificity factor subunit 3-I [K14403; EC 3.1.27.-]
142171428: cleavage and polyadenylation specificity factor subunit 3-I-like [K14403; EC 3.1.27.-]
107763220: 30-kDa cleavage and polyadenylation specificity factor 30 [K14404]
107792841: 30-kDa cleavage and polyadenylation specificity factor 30 [K14404]
107797885: uncharacterized protein LOC107797885 isoform X1 [K14404]
107806003: LOW QUALITY PROTEIN: 30-kDa cleavage and polyadenylation specificity factor 30 [K14404]
107817723: uncharacterized protein LOC107817723 [K14404]
107798403: cleavage stimulation factor subunit 77-like [K14408]
107827044: cleavage stimulation factor subunit 77 isoform X1 [K14408]
107766276: protein SMG7-like [K14409]
107814392: protein SMG7-like [K14409]
107761128: uncharacterized LOC107761128 [K14411]
107762486: RNA-binding protein Musashi homolog 2-like [K14411]
107762949: heterogeneous nuclear ribonucleoprotein 1-like [K14411]
107767326: heterogeneous nuclear ribonucleoprotein 1 [K14411]
107784632: heterogeneous nuclear ribonucleoprotein 1-like [K14411]
107791027: RNA-binding protein 1 [K14411]
107791970: RNA-binding protein Musashi homolog 2-like [K14411]
107788851: HBS1-like protein [K14416]
107781691: WD repeat-containing protein 82-like [K14962]
107800485: WD repeat-containing protein 82-B-like [K14962]
107811301: WD repeat-containing protein 82-B-like [K14962]
107818263: WD repeat-containing protein 82 [K14962]
107787003: flowering time control protein FY isoform X3 [K15542]
107813173: flowering time control protein FY [K15542]
107786850: RNA polymerase II subunit A C-terminal domain phosphatase SSU72-like [K15544; EC 3.1.3.16]
107822792: RNA polymerase II subunit A C-terminal domain phosphatase SSU72-like [K15544; EC 3.1.3.16]
107772250: DEAD-box ATP-dependent RNA helicase 38-like [K18655; EC 5.6.2.7]
107782346: DEAD-box ATP-dependent RNA helicase 38-like [K18655; EC 5.6.2.7]
107814119: DEAD-box ATP-dependent RNA helicase 38-like [K18655; EC 5.6.2.7]
107825795: DEAD-box ATP-dependent RNA helicase 38-like [K18655; EC 5.6.2.7]
107790159: protein GLE1-like [K18723]
